Solute transport
Lotus japonicus, MapMan bin assignment (PLAZA 5.0)

Identifier: 24
Child terms with annotated genes: Solute transport > primary active transport (200); Solute transport > carrier-mediated transport (968); Solute transport > channels (188); Solute transport > porins (12)

Solute transport > primary active transport (200):
Lj1g0000762, Lj1g0000850, Lj1g0000995, Lj1g0004480, Lj1g0005409, Lj1g0005699, Lj1g0006463, Lj1g0006715, Lj1g0007780, Lj1g0009392, Lj1g0010346, Lj1g0010379, Lj1g0010548, Lj1g0011223, Lj1g0011982, Lj1g0012083, Lj1g0012106, Lj1g0012222, Lj1g0013188, Lj1g0013438, Lj1g0014306, Lj1g0014456, Lj1g0015425, Lj1g0016230, Lj1g0016524,
Lj1g0016782, Lj1g0016921, Lj1g0018008, Lj1g0018228, Lj1g0018801, Lj1g0019006, Lj1g0020888, Lj1g0020902, Lj1g0021950, Lj1g0024538, Lj1g0024986, Lj1g0025205, Lj1g0025494, Lj1g0025767, Lj1g0027063, Lj1g0027341, Lj1g0027731, Lj1g0028124, Lj2g0002199, Lj2g0002798, Lj2g0002848, Lj2g0002994, Lj2g0004808, Lj2g0005446, Lj2g0006610,
Lj2g0008351, Lj2g0008924, Lj2g0009497, Lj2g0010204, Lj2g0010606, Lj2g0010856, Lj2g0012159, Lj2g0013443, Lj2g0015007, Lj2g0015231, Lj2g0020862, Lj2g0022288, Lj2g0022942, Lj2g0023948, Lj2g0024904, Lj2g0025427, Lj2g0025614, Lj2g0027120, Lj3g0000443, Lj3g0002479, Lj3g0002538, Lj3g0002574, Lj3g0003296, Lj3g0003674, Lj3g0004086,
Lj3g0004233, Lj3g0004265, Lj3g0004952, Lj3g0005874, Lj3g0006090, Lj3g0006238, Lj3g0007533, Lj3g0007891, Lj3g0008200, Lj3g0011820, Lj3g0012590, Lj3g0012665, Lj3g0013014, Lj3g0013568, Lj3g0014023, Lj3g0014966, Lj3g0015021, Lj3g0015673, Lj3g0016361, Lj3g0016656, Lj3g0016970, Lj3g0017528, Lj3g0017577, Lj3g0020583, Lj3g0020989,
Lj3g0021050, Lj3g0021330, Lj3g0021517, Lj3g0022183, Lj3g0022291, Lj3g0023101, Lj3g0023454, Lj3g0024880, Lj3g0025223, Lj3g0025257, Lj3g0025371, Lj3g0025592, Lj4g0000682, Lj4g0004517, Lj4g0004945, Lj4g0004959, Lj4g0005965, Lj4g0006786, Lj4g0008893, Lj4g0009488, Lj4g0009753, Lj4g0010038, Lj4g0010213, Lj4g0010601, Lj4g0010884,
Lj4g0013852, Lj4g0014202, Lj4g0014238, Lj4g0015974, Lj4g0017083, Lj4g0017500, Lj4g0018574, Lj4g0018626, Lj4g0018685, Lj4g0019087, Lj4g0020138, Lj4g0020398, Lj4g0021481, Lj4g0022013, Lj4g0022546, Lj4g0022918, Lj4g0023890, Lj4g0025932, Lj4g0026107, Lj4g0026660, Lj5g0000141, Lj5g0001125, Lj5g0001558, Lj5g0001637, Lj5g0002444,
Lj5g0002645, Lj5g0003519, Lj5g0003617, Lj5g0004072, Lj5g0005119, Lj5g0005859, Lj5g0007098, Lj5g0007575, Lj5g0008075, Lj5g0010778, Lj5g0010949, Lj5g0013216, Lj5g0015571, Lj5g0015937, Lj5g0018225, Lj5g0019036, Lj5g0019598, Lj5g0020894, Lj5g0025113, Lj5g0025633, Lj6g0000188, Lj6g0000733, Lj6g0002997, Lj6g0006050, Lj6g0006446,
Lj6g0006627, Lj6g0007367, Lj6g0007904, Lj6g0007915, Lj6g0008922, Lj6g0010751, Lj6g0012293, Lj6g0013156, Lj6g0014774, Lj6g0018952, Lj6g0020711, Lj6g0023245, Lj6g0024480, Lj6g0025719, Lj6g0025922, Lj6g0027980, LjContig00081g0009877, LjContig00081g0020592, LjContig00102g0008055, LjContig00141g0025258, LjContig00155g0003118, LjContig00272g0021661, LjContig00312_ERROPOS870357g0003856, LjContig00312_ERROPOS870357g0015962, LjContig00312_ERROPOS870357g0024292

Solute transport > carrier-mediated transport (968):
Lj4g0007623, Lj1g0011373, Lj5g0010387, Lj5g0002137, Lj6g0018928, Lj6g0017399, Lj6g0016095, Lj5g0020352, Lj5g0009109, Lj3g0005665, Lj3g0027086, Lj1g0027099, Lj1g0020221, Lj3g0007396, Lj6g0014582, Lj4g0019802, LjContig00408g0005246, Lj1g0022596, Lj2g0007661, Lj1g0006509, Lj3g0012747, Lj5g0013503, Lj6g0027853, LjContig00564g0012666, Lj1g0004432,
Lj1g0017117, Lj4g0009921, LjContig00155g0020069, LjContig00049g0004241, Lj1g0025365, Lj1g0005132, Lj6g0001074, Lj2g0020508, Lj4g0027761, Lj1g0002545, Lj1g0024535, Lj6g0000263, Lj1g0016284, LjContig00141g0015943, Lj1g0009821, Lj5g0023989, Lj1g0027778, Lj3g0000629, Lj6g0001467, Lj1g0000817, Lj2g0028063, Lj5g0023747, Lj1g0012375, Lj6g0001938, Lj4g0000524,
Lj6g0001239, Lj2g0015697, Lj1g0014293, Lj6g0026203, Lj1g0006760, LjContig00448g0002432, Lj1g0005886, Lj6g0021175, Lj3g0021482, Lj1g0006108, Lj1g0005349, Lj2g0026661, Lj3g0025542, Lj5g0015401, Lj1g0001317, Lj2g0017331, Lj1g0016343, Lj6g0010489, LjContig00049g0025635, Lj1g0002753, Lj6g0017910, Lj5g0020406, Lj6g0014249, Lj2g0019159, Lj4g0019262,
Lj3g0016130, LjContig00081g0003726, Lj1g0000731, Lj1g0012612, Lj2g0001032, Lj5g0017893, Lj1g0015433, LjContig00155g0000136, Lj2g0020700, Lj6g0008532, Lj3g0004356, Lj1g0000433, Lj1g0014925, Lj1g0001013, Lj3g0023976, Lj1g0005179, Lj1g0017782, Lj4g0010932, Lj5g0028064, Lj4g0005025, Lj3g0009499, Lj3g0020703, Lj6g0004684, Lj5g0004198, Lj3g0020383,
Lj1g0022688, Lj4g0006179, Lj5g0023248, Lj1g0006978, Lj5g0027182, Lj2g0020731, Lj4g0018912, Lj4g0006500, Lj1g0010225, Lj6g0020621, Lj3g0009027, LjContig00029g0013512, Lj3g0016824, Lj4g0006619, Lj4g0006898, Lj3g0017713, Lj3g0025830, LjContig00238g0018044, LjContig00081g0026536, Lj4g0006263, Lj4g0018901, Lj6g0005578, Lj4g0004112, Lj6g0025229, Lj5g0013285,
Lj4g0009035, Lj4g0015064, Lj5g0011625, LjContig00141g0003808, Lj4g0002460, Lj1g0007853, Lj1g0023434, Lj1g0015641, Lj4g0023895, Lj1g0003129, LjContig00564g0001799, Lj1g0027064, Lj3g0018372, Lj1g0010520, Lj1g0014552, Lj2g0009429, Lj6g0009761, Lj2g0021594, Lj6g0018913, Lj2g0017361, Lj1g0010235, Lj4g0009659, Lj2g0014179, Lj1g0003847, Lj4g0008248,
Lj2g0011338, Lj4g0020189, LjContig00081g0002384, Lj3g0008474, Lj5g0016802, Lj2g0009111, Lj1g0012324, Lj3g0021545, Lj4g0026030, Lj3g0012206, Lj6g0025657, Lj4g0001455, Lj2g0024025, Lj4g0025950, Lj3g0007466, Lj3g0016710, Lj4g0027024, Lj4g0011803, Lj6g0005928, Lj1g0014880, Lj2g0023038, Lj3g0011043, Lj2g0016769, Lj1g0019074, LjContig00408g0011239,
Lj4g0025538, Lj4g0016098, Lj5g0015997, Lj5g0010665, Lj4g0005563, LjContig00312_ERROPOS870357g0006664, Lj5g0008361, Lj6g0025942, Lj2g0027579, Lj2g0004909, Lj5g0014235, Lj5g0006894, Lj5g0021322, Lj3g0017034, Lj6g0007034, Lj5g0010848, Lj4g0007723, Lj3g0009224, Lj1g0025602, Lj1g0000007, Lj6g0002797, Lj4g0027564, Lj2g0014449, LjContig00081g0026703, Lj2g0011028,
Lj3g0017049, Lj4g0018444, Lj4g0026525, Lj4g0024275, Lj1g0010831, Lj6g0018437, Lj1g0014326, Lj4g0024845, Lj1g0025481, Lj1g0000137, Lj4g0012144, Lj4g0011483, Lj1g0024477, LjContig00267g0027350, Lj5g0018271, Lj1g0001520, Lj4g0022907, Lj2g0008603, Lj5g0013295, Lj3g0022358, Lj6g0027619, Lj4g0018055, Lj5g0002466, Lj1g0008881, Lj2g0002038,
Lj1g0014648, Lj3g0018021, Lj4g0022387, Lj1g0017934, Lj1g0018995, Lj6g0012984, Lj1g0001235, Lj1g0010540, Lj5g0004306, Lj2g0006276, Lj4g0011794, Lj4g0025852, LjContig00155g0003282, LjContig00564g0002709, LjContig00408g0001121, Lj4g0011686, Lj1g0000627, Lj4g0012417, Lj4g0007378, Lj4g0005804, Lj2g0002867, LjContig00049g0011307, Lj3g0006259, Lj5g0008621, Lj1g0023902,
Lj4g0011317, Lj6g0006678, Lj6g0001160, Lj2g0022685, Lj5g0023995, Lj6g0001905, Lj6g0019623, Lj1g0019480, Lj2g0026146, Lj2g0002132, Lj2g0016323, Lj1g0001539, Lj6g0027629, LjContig00564g0011816, Lj5g0009352, Lj6g0024448, Lj4g0008630, Lj2g0017081, Lj2g0022840, Lj4g0004256, Lj2g0000164, Lj1g0020893, Lj6g0001298, Lj4g0002408, Lj4g0013107,
Lj4g0019751, Lj1g0014349, Lj4g0007477, Lj4g0005572, Lj1g0006493, Lj3g0028227, Lj5g0024850, Lj3g0021771, LjContig00564g0004741, Lj3g0020851, Lj6g0025355, Lj5g0008999, Lj2g0026816, Lj6g0007450, Lj6g0000943, Lj4g0014786, Lj1g0009373, Lj4g0011773, Lj5g0027220, Lj4g0022429, Lj1g0010162, Lj6g0021604, Lj2g0012789, Lj1g0010352, Lj1g0004836,
Lj4g0020759, Lj2g0014491, Lj4g0025842, Lj1g0001053, Lj4g0002461, Lj6g0005937, Lj1g0023252, Lj2g0021306, Lj4g0024667, Lj3g0011696, Lj3g0001169, Lj6g0006070, Lj4g0008501, Lj4g0015293, Lj1g0018827, Lj2g0002874, Lj1g0012952, Lj2g0013906, Lj5g0011025, Lj1g0019124, Lj1g0013058, Lj5g0005767, Lj1g0010827, Lj3g0021107, Lj2g0009075,
Lj2g0013882, Lj3g0017204, Lj5g0015734, Lj5g0020650, Lj6g0009691, Lj3g0007748, Lj3g0001480, Lj1g0012851, Lj4g0002774, Lj3g0002204, Lj1g0020923, Lj1g0001267, Lj5g0020639, Lj2g0009001, Lj4g0004632, Lj1g0007879, Lj1g0018517, Lj3g0023789, Lj3g0004484, Lj2g0008056, Lj1g0004654, Lj6g0000180, Lj6g0001884, Lj6g0016637, Lj3g0027568,
Lj2g0006812, Lj3g0026831, Lj3g0024705, Lj2g0008684, Lj2g0002082, Lj1g0009509, Lj2g0022275, Lj4g0002929, LjContig00141g0021635, Lj1g0008285, Lj4g0010118, Lj1g0019857, Lj3g0002244, Lj3g0008742, Lj4g0027224, Lj4g0002741, Lj1g0013128, Lj1g0025739, Lj3g0027159, LjContig00357g0007447, Lj1g0023378, Lj2g0004014, Lj2g0018265, Lj3g0005944, Lj5g0009570,
Lj4g0010424, Lj1g0025605, Lj1g0026687, Lj1g0009913, Lj1g0004783, Lj5g0020957, Lj1g0002471, Lj6g0024677, Lj3g0012933, Lj6g0014524, Lj3g0009063, Lj1g0005969, Lj1g0007439, Lj5g0025274, Lj5g0006110, Lj3g0022370, Lj1g0009540, Lj1g0002965, Lj1g0025888, Lj3g0020333, Lj3g0012112, Lj2g0018168, Lj3g0012099, Lj6g0007700, Lj3g0021569,
Lj6g0004369, Lj5g0015320, Lj2g0018060, LjContig00312_ERROPOS870357g0011954, Lj1g0006558, Lj5g0024381, Lj1g0020840, Lj5g0026270, Lj1g0014152, LjContig00359g0021657, Lj4g0019755, LjContig00141g0014348, Lj4g0013778, Lj3g0002808, Lj2g0013942, Lj3g0019531, Lj3g0006792, Lj1g0005455, Lj3g0020091, Lj3g0001794, Lj3g0025141, Lj6g0009674, Lj1g0003837, Lj1g0021001, Lj3g0024046,
Lj5g0006984, Lj2g0018667, Lj1g0026335, Lj4g0010259, Lj4g0022990, Lj4g0023235, Lj6g0017272, Lj2g0023733, Lj1g0002613, Lj4g0023285, Lj6g0001403, Lj1g0025324, Lj6g0027262, Lj1g0008581, Lj5g0004792, Lj2g0021827, Lj4g0027965, Lj3g0001460, Lj3g0007406, Lj3g0016925, Lj6g0015353, Lj1g0019171, Lj4g0012036, Lj6g0004400, Lj4g0009030,
Lj3g0003227, LjContig00272g0005832, Lj6g0018990, Lj4g0009340, Lj2g0016940, Lj2g0018118, Lj2g0016266, Lj3g0024143, Lj4g0021240, Lj6g0021518, Lj4g0025438, Lj1g0000126, Lj3g0025607, Lj3g0011901, Lj4g0010173, Lj6g0014237, Lj2g0023782, Lj1g0009324, Lj4g0004335, Lj6g0000143, Lj3g0001894, Lj4g0022273, Lj3g0000918, Lj5g0010636, Lj4g0022434,
Lj1g0002596, Lj3g0018191, Lj2g0027199, Lj2g0003992, Lj1g0002721, Lj3g0027471, LjContig00141g0009072, Lj3g0008719, Lj6g0023802, Lj2g0001093, LjContig00141g0005553, Lj2g0020007, Lj3g0015015, Lj1g0008114, Lj4g0000818, Lj1g0022502, Lj2g0007054, Lj3g0004274, Lj2g0011533, Lj4g0024289, Lj3g0014706, Lj3g0006372, Lj1g0018856, Lj5g0010175, Lj1g0007358,
Lj1g0006169, Lj1g0026152, Lj1g0027610, Lj1g0021171, Lj5g0001124, Lj1g0010656, Lj5g0027967, Lj5g0000945, Lj3g0002205, Lj2g0013114, Lj4g0026486, Lj6g0005483, Lj3g0019680, Lj3g0009627, LjContig00081g0004922, Lj6g0002644, Lj2g0017640, Lj1g0019099, Lj5g0019814, Lj2g0028155, Lj1g0001408, Lj5g0026563, Lj3g0020438, Lj1g0018012, Lj1g0019015,
Lj4g0009592, LjContig00357g0012893, Lj1g0004960, Lj3g0021685, Lj4g0020457, Lj2g0019084, Lj2g0009969, LjContig00081g0022408, Lj3g0011907, Lj1g0007203, Lj2g0000706, Lj1g0022836, Lj5g0022119, Lj6g0012608, Lj4g0025997, Lj1g0017409, Lj2g0002933, Lj4g0004399, Lj1g0020757, Lj6g0014529, Lj6g0009604, Lj1g0010312, Lj1g0025054, Lj1g0007158, Lj1g0023713,
Lj1g0019538, Lj1g0010093, Lj3g0013910, Lj5g0011700, Lj6g0023914, Lj4g0025798, Lj1g0020274, Lj2g0024831, Lj1g0008555, Lj2g0002604, Lj4g0012892, Lj1g0002256, Lj5g0003648, Lj3g0025170, Lj3g0000708, Lj4g0013076, Lj3g0018641, Lj4g0009610, Lj1g0025889, Lj1g0009801, Lj3g0005688, Lj4g0021961, Lj1g0018016, Lj6g0027804, Lj1g0014394,
Lj6g0023108, Lj1g0020259, LjContig00412g0017010, Lj1g0023118, Lj1g0017907, Lj6g0006023, Lj1g0011652, Lj2g0025640, Lj6g0012307, Lj1g0018622, Lj6g0000332, Lj4g0000594, Lj5g0013627, Lj6g0018678, Lj2g0009426, Lj2g0018702, Lj4g0016285, Lj4g0027861, Lj5g0014892, Lj4g0012888, Lj6g0020510, Lj6g0019071, Lj4g0021490, Lj4g0012235, Lj5g0027690,
Lj3g0011406, Lj5g0001761, Lj6g0019894, Lj1g0017269, Lj4g0025854, Lj4g0000200, Lj1g0008717, Lj4g0020343, Lj1g0013949, Lj3g0008292, Lj1g0018766, LjContig00357g0019957, Lj2g0013903, Lj3g0012294, Lj3g0027315, Lj2g0014960, Lj2g0009102, Lj1g0016251, Lj6g0025479, Lj2g0015407, Lj3g0027827, Lj1g0001369, Lj1g0001214, Lj1g0018920, Lj5g0006816,
Lj3g0028032, Lj1g0026684, Lj1g0024139, Lj6g0000359, Lj6g0003502, Lj1g0021399, Lj4g0008995, Lj2g0024304, Lj2g0016811, Lj1g0003201, Lj5g0002157, Lj2g0012794, Lj6g0015837, Lj1g0013998, Lj5g0018528, Lj2g0018491, Lj6g0019808, Lj6g0014459, Lj1g0007844, Lj6g0010783, Lj2g0023300, Lj6g0001971, Lj5g0001007, Lj1g0013518, Lj3g0020203,
Lj6g0006989, Lj6g0005267, Lj6g0011071, Lj4g0009621, Lj1g0005338, Lj1g0026367, Lj3g0014468, Lj4g0020774, Lj2g0016670, Lj2g0010005, Lj3g0015754, Lj3g0016189, Lj2g0000824, Lj1g0001334, Lj3g0011449, Lj4g0015008, Lj3g0009725, LjContig00155g0026380, Lj4g0002223, Lj5g0020449, Lj6g0002396, Lj2g0014320, Lj2g0013570, Lj2g0009032, Lj1g0022208,
Lj6g0016962, Lj2g0014978, Lj5g0017563, Lj4g0021646, Lj4g0013192, Lj3g0004058, Lj2g0027850, Lj3g0026079, Lj6g0011607, Lj2g0012148, LjContig00081g0002219, Lj5g0022816, Lj6g0009131, Lj3g0014845, Lj4g0013410, Lj4g0011745, Lj3g0018698, Lj1g0014371, Lj5g0028069, Lj2g0012787, Lj6g0024185, Lj3g0012843, Lj3g0011363, Lj3g0007243, Lj1g0026011,
Lj3g0012681, Lj4g0007030, Lj4g0026323, Lj1g0005191, Lj4g0002544, Lj6g0009460, Lj1g0025711, Lj4g0002213, Lj1g0024905, Lj5g0010207, Lj4g0019915, Lj2g0017400, Lj6g0009964, Lj1g0000589, Lj4g0002602, LjContig00258g0027508, Lj3g0005588, Lj1g0003730, Lj5g0019464, LjContig00312_ERROPOS870357g0004007, Lj1g0021273, Lj1g0021143, Lj1g0022069, Lj4g0022253, Lj2g0018109,
Lj1g0004424, LjContig00141g0001401, Lj4g0017847, Lj4g0026611, Lj1g0014400, Lj3g0008888, Lj3g0027694, Lj4g0020156, Lj4g0011432, Lj1g0018073, Lj1g0016378, Lj5g0026307, Lj6g0013335, Lj4g0003241, Lj2g0027776, Lj2g0008530, Lj3g0015992, Lj2g0000783, Lj2g0020275, LjContig00448g0024991, Lj1g0010532, Lj3g0018464, Lj4g0002206, Lj4g0000630, Lj1g0024328,
Lj2g0027569, Lj6g0018035, Lj3g0027041, Lj6g0013213, Lj2g0024864, Lj1g0007557, Lj1g0014983, Lj3g0015490, Lj2g0014784, Lj1g0013548, Lj1g0005371, Lj4g0026164, Lj1g0015115, Lj1g0003910, Lj5g0014957, Lj2g0016366, Lj1g0003517, Lj3g0019011, Lj3g0026274, Lj5g0023698, Lj6g0025008, Lj4g0025067, Lj5g0013173, Lj2g0019024, Lj1g0015382,
Lj5g0023957, Lj3g0001327, Lj3g0012146, Lj1g0015917, Lj2g0026043, Lj2g0019921, Lj1g0010409, Lj4g0001587, Lj5g0024145, Lj6g0014563, Lj3g0020514, Lj4g0026389, Lj5g0005551, Lj3g0018221, Lj2g0016629, LjContig00357g0021082, Lj6g0019587, Lj1g0020368, Lj4g0015638, Lj6g0003337, Lj3g0026727, Lj4g0019513, Lj1g0000375, Lj1g0018384, Lj6g0026473,
Lj1g0022604, Lj1g0005672, Lj1g0023157, Lj4g0000275, Lj2g0015026, Lj3g0004330, Lj1g0015621, Lj3g0016015, Lj3g0006216, Lj1g0016636, Lj4g0014384, Lj3g0005395, Lj3g0027752, Lj4g0026979, Lj4g0015865, Lj1g0021857, Lj1g0010396, LjContig00564g0003567, Lj3g0003973, Lj2g0019334, Lj6g0017171, Lj1g0020732, Lj6g0001688, Lj3g0004329, Lj2g0007197,
Lj5g0023251, Lj1g0010101, Lj1g0028171, Lj2g0006236, Lj1g0002614, Lj4g0020517, Lj1g0005247, Lj3g0026240, Lj6g0021819, Lj6g0000142, Lj6g0024097, Lj2g0003522, Lj4g0012674, Lj6g0013137, Lj1g0012549, Lj1g0023795, Lj2g0020520, Lj1g0018323, Lj5g0011308, Lj6g0028209, Lj1g0004536, Lj2g0012931, LjContig00155g0011791, Lj1g0027674, Lj4g0021885,
Lj6g0001119, LjContig00359g0009138, Lj5g0007207, Lj4g0000382, Lj6g0027319, Lj3g0020155, Lj3g0017309, Lj4g0016480, LjContig00155g0002347, Lj1g0024833, Lj4g0012504, Lj2g0021139, Lj1g0011486, Lj4g0005927, Lj1g0008272, Lj2g0017063, Lj1g0021965, Lj6g0018483, Lj2g0014770, Lj2g0007642, Lj3g0021638, Lj1g0023262, Lj5g0014900, Lj2g0020206, LjContig00430g0013886,
Lj6g0012582, Lj2g0024157, Lj1g0026551, Lj3g0004103, Lj6g0008932, Lj4g0007181, Lj5g0019880, Lj3g0015680, Lj2g0010120, Lj2g0000835, Lj2g0015038, Lj3g0015708, Lj1g0012552, Lj2g0007954, Lj3g0002816, Lj3g0010653, Lj3g0006788, Lj5g0013844, Lj6g0026329, Lj4g0011359, Lj4g0017253, Lj1g0004427, Lj3g0019342, Lj5g0024069, Lj1g0005271,
Lj3g0007103, Lj3g0004844, Lj3g0008838, Lj3g0023432, Lj5g0014031, Lj1g0023513, Lj1g0011054, Lj3g0019102, Lj5g0013810, Lj4g0008298, Lj2g0005885, Lj1g0000653, Lj2g0020550, Lj3g0014038, Lj5g0001589, Lj1g0024700, Lj4g0013604, Lj6g0010485, Lj5g0006749, Lj1g0001658, Lj1g0003936, Lj4g0001204, Lj2g0014167, Lj2g0022219, Lj1g0000911,
LjContig00357g0015591, Lj4g0009698, LjContig00049g0026376, Lj1g0023290, Lj1g0016443, Lj2g0019210, Lj5g0011266, Lj1g0007674, Lj6g0014844, Lj4g0020656, Lj2g0021927, Lj1g0013582, Lj1g0023166, Lj6g0005814, Lj1g0015137, Lj3g0017080, Lj3g0021956, Lj4g0024728, Lj2g0000168, Lj4g0010420, Lj6g0020810, Lj2g0025414, Lj1g0023054, Lj3g0005586, Lj1g0006800,
Lj1g0002158, Lj6g0005550, Lj3g0022911, Lj1g0008323, Lj1g0020743, Lj2g0027720, Lj2g0006039, Lj5g0003680, LjContig00081g0016042, Lj1g0012565, Lj2g0024876, Lj1g0027091, Lj4g0022244, Lj4g0005101, Lj1g0000894, Lj4g0016649, Lj6g0005825, Lj2g0025878

Solute transport > channels (188):
Lj3g0007444, Lj1g0010152, Lj3g0024733, Lj2g0007490, Lj4g0011646, Lj2g0018930, Lj1g0013938, Lj3g0006951, Lj3g0011113, LjContig00081g0008736, LjContig00047_ERROPOS266959g0007637, Lj4g0022330, Lj2g0004895, Lj1g0028166, LjContig00312_ERROPOS870357g0025681, LjContig00357g0025452, Lj2g0013154, Lj1g0018172, Lj6g0025036, Lj4g0001645, Lj2g0023058, Lj4g0027233, Lj1g0013563, LjContig00312_ERROPOS870357g0025374, Lj4g0011868,
Lj2g0021037, Lj4g0010307, LjContig00081g0013496, Lj4g0010431, Lj1g0001992, Lj3g0009637, Lj3g0026637, Lj4g0007055, Lj1g0000038, Lj1g0008368, Lj6g0015756, Lj1g0001398, Lj6g0008381, Lj5g0000060, Lj6g0012836, Lj6g0015682, Lj1g0024599, Lj4g0002902, Lj1g0002367, Lj5g0019325, LjContig00049g0028197, Lj2g0013080, Lj2g0001701, Lj1g0025264, Lj1g0022232,
Lj3g0015474, Lj3g0012901, Lj4g0001025, Lj6g0025644, Lj4g0018299, Lj5g0024325, Lj5g0009358, Lj1g0008511, Lj5g0021484, Lj3g0019890, Lj5g0003931, Lj2g0013575, Lj6g0022139, Lj1g0012368, Lj3g0025286, Lj5g0015862, Lj1g0026076, Lj6g0023540, Lj1g0004395, Lj4g0012706, Lj1g0026844, Lj3g0028081, Lj4g0011866, Lj1g0022112, Lj4g0015519,
Lj1g0006381, Lj1g0006192, Lj1g0025664, Lj6g0022277, Lj2g0002608, Lj5g0003325, Lj5g0007630, LjContig00049g0010454, Lj1g0006008, Lj3g0022335, Lj5g0013044, Lj6g0001869, Lj1g0021548, Lj3g0015334, Lj2g0020256, Lj3g0021539, Lj1g0021798, Lj3g0023553, Lj5g0007360, Lj3g0007734, Lj6g0014361, Lj5g0023528, Lj1g0012871, Lj1g0002587, Lj1g0027933,
Lj1g0016160, Lj6g0009406, Lj3g0019849, Lj1g0017451, Lj5g0019323, Lj2g0008883, Lj1g0024231, Lj2g0026285, Lj6g0003238, Lj3g0017660, Lj1g0007876, Lj6g0006765, Lj2g0017396, Lj1g0016663, Lj1g0026075, Lj2g0008843, Lj3g0012390, Lj1g0002331, Lj3g0014463, LjContig00141g0021144, Lj3g0025206, LjContig00141g0013169, Lj1g0025356, Lj1g0027310, Lj4g0027249,
Lj4g0018520, Lj1g0007608, Lj1g0026586, Lj1g0007218, Lj6g0026698, Lj2g0010417, Lj4g0000234, Lj5g0024851, Lj4g0003246, Lj6g0006873, Lj4g0025304, Lj5g0012999, Lj5g0010758, Lj3g0017294, Lj4g0000347, Lj6g0003701, Lj3g0023353, Lj3g0020106, Lj5g0012178, Lj3g0002112, Lj3g0025403, Lj5g0010647, LjContig00564g0011372, Lj1g0018334, Lj2g0017527,
Lj4g0002058, Lj6g0001286, Lj5g0002266, Lj1g0018484, Lj2g0005564, Lj2g0004444, Lj3g0002483, Lj3g0017202, Lj6g0008617, Lj6g0001958, Lj1g0002543, Lj5g0028013, LjContig00564g0002089, Lj2g0022864, Lj3g0022345, Lj4g0003422, Lj3g0011578, Lj4g0026262, Lj2g0017362, Lj5g0025672, Lj5g0010104, Lj2g0018870, Lj1g0010808, Lj1g0022933, Lj4g0014257,
Lj3g0024787, Lj3g0027376, Lj4g0027258, Lj3g0002322, Lj1g0008945, LjContig00141g0009685, Lj4g0017355, Lj6g0001939, Lj3g0006137, LjContig00141g0023042, Lj6g0001628, Lj3g0011250, Lj3g0005299

Solute transport > porins (12):
Lj2g0020346 Lj4g0019132 Lj4g0008003 Lj2g0025788 Lj4g0002865 Lj2g0020542 Lj5g0001504 Lj4g0018809 Lj4g0012539 Lj5g0023114 Lj1g0025216 Lj5g0004004
